Glutathione metabolism in Gimesia panareensis

Class: Sulfur metabolism. Proteins placed by automatic annotation (unreviewed entries).

Member: glutathione gamma-glutamate hydrolase (EC 3.4.19.13); gamma-glutamyltransferase (EC 2.3.2.2). Genes: ggt (Enr10x_57590, A0A517QFI4)
  glutathione + H2O = L-cysteinylglycine + L-glutamate [RHEA:28807]
  an S-substituted glutathione + H2O = an S-substituted L-cysteinylglycine + L-glutamate [RHEA:59468]
  an N-terminal (5-L-glutamyl)-[peptide] + an alpha-amino acid = 5-L-glutamyl amino acid + an N-terminal L-alpha-aminoacyl-[peptide] [RHEA:23904]
